Enterobacterial common antigen biosynthesis in Duffyella gerundensis

Class: Bacterial outer membrane biogenesis. Proteins placed by automatic annotation (unreviewed entries).

Member: dTDP-4-amino-4,6-dideoxygalactose transaminase (EC 2.6.1.59). Genes: wecE (EM595_3329, A0A0U5L8A0)
  dTDP-4-amino-4,6-dideoxy-alpha-D-galactose + 2-oxoglutarate = dTDP-4-dehydro-6-deoxy-alpha-D-glucose + L-glutamate [RHEA:10368]
Member: UDP-N-acetylglucosamine 2-epimerase (non-hydrolyzing) (EC 5.1.3.14). Genes: wecB (EM595_3334, A0A0U5EDK0)
  UDP-N-acetyl-alpha-D-glucosamine = UDP-N-acetyl-alpha-D-mannosamine [RHEA:17213]
Member: UDP-N-acetyl-D-mannosamine dehydrogenase (EC 1.1.1.336). Genes: wecC (EM595_3333, A0A0U5LT16)
  UDP-N-acetyl-alpha-D-mannosamine + 2 NAD(+) + H2O = UDP-N-acetyl-alpha-D-mannosaminouronate + 2 NADH + 3 H(+) [RHEA:25780]
Member: UDP-N-acetylglucosamine--undecaprenyl-phosphate N-acetylglucosaminephosphotransferase (EC 2.7.8.33). Genes: wecA (EM595_3336, A0A0U5L6Q1)
  di-trans,octa-cis-undecaprenyl phosphate + UDP-N-acetyl-alpha-D-glucosamine = N-acetyl-alpha-D-glucosaminyl-di-trans,octa-cis-undecaprenyl diphosphate + UMP [RHEA:28090]
Member: lipopolysaccharide N-acetylmannosaminouronosyltransferase (EC 2.4.1.180). Genes: wecG (EM595_3325, A0A0U5GRJ7)
  UDP-N-acetyl-alpha-D-mannosaminouronate + N-acetyl-alpha-D-glucosaminyl-di-trans,octa-cis-undecaprenyl diphosphate = beta-D-ManNAcA-(1->4)-alpha-D-GlcNAc-di-trans,octa-cis-undecaprenyl diphosphate + UDP + H(+) [RHEA:28366]
Member: dTDP-4-amino-4,6-dideoxy-D-galactose acyltransferase (EC 2.3.1.210). Genes: wecD (EM595_3330, A0A0U5L436)
  dTDP-4-amino-4,6-dideoxy-alpha-D-galactose + acetyl-CoA = dTDP-4-acetamido-4,6-dideoxy-alpha-D-galactose + CoA + H(+) [RHEA:34443]
Other members. Genes: yiaH (EM595_3405, A0A0U5GRU9), wzzE (EM595_3335, A0A0U5L561), wzy (EM595_3326, A0A0U5L8Y3), wzx (EM595_3328, A0A0U5LAT4)
